A KEGG organism pathway
Organism: Runella rosea (Prokaryotes > Bacteria > Bacteroidota > Runella)
Projected from a reference pathway through KEGG orthologs, so not all of it need apply to this organism.

Reaction sequence 1:
1. 5-Phospho-alpha-D-ribose 1-diphosphate + L-Glutamine => 5-Phosphoribosylamine. 5-Phosphoribosylamine + Diphosphate + L-Glutamate <=> L-Glutamine + 5-Phospho-alpha-D-ribose 1-diphosphate + H2O (R01072, EC 2.4.2.14). Catalysed by amidophosphoribosyltransferase: DR864_20490.
2. 5-Phosphoribosylamine => 5'-Phosphoribosylglycinamide. ATP + 5-Phosphoribosylamine + Glycine <=> ADP + Orthophosphate + 5'-Phosphoribosylglycinamide (R04144, EC 6.3.4.13). Catalysed by phosphoribosylamine---glycine ligase: DR864_10365.
3. 5'-Phosphoribosylglycinamide => 5'-Phosphoribosyl-N-formylglycinamide. 10-Formyltetrahydrofolate + 5'-Phosphoribosylglycinamide <=> Tetrahydrofolate + 5'-Phosphoribosyl-N-formylglycinamide (R04325, EC 2.1.2.2). Catalysed by phosphoribosylglycinamide formyltransferase 1: purN (DR864_20455).
4. 5'-Phosphoribosyl-N-formylglycinamide => 2-(Formamido)-N1-(5'-phosphoribosyl)acetamidine. ATP + 5'-Phosphoribosyl-N-formylglycinamide + L-Glutamine + H2O <=> ADP + Orthophosphate + 2-(Formamido)-N1-(5'-phosphoribosyl)acetamidine + L-Glutamate (R04463, EC 6.3.5.3). Catalysed by phosphoribosylformylglycinamidine synthase subunit PurS: DR864_06790; phosphoribosylformylglycinamidine synthase subunit PurQ / glutaminase: DR864_21910; phosphoribosylformylglycinamidine synthase subunit PurL: DR864_02890.
5. 2-(Formamido)-N1-(5'-phosphoribosyl)acetamidine => Aminoimidazole ribotide. ATP + 2-(Formamido)-N1-(5'-phosphoribosyl)acetamidine <=> ADP + Orthophosphate + Aminoimidazole ribotide (R04208, EC 6.3.3.1). Catalysed by phosphoribosylformylglycinamidine cyclo-ligase: DR864_14700.
6. Aminoimidazole ribotide => 5-Carboxyamino-1-(5-phospho-D-ribosyl)imidazole. ATP + Aminoimidazole ribotide + HCO3- <=> ADP + Orthophosphate + 5-Carboxyamino-1-(5-phospho-D-ribosyl)imidazole (R07404, EC 6.3.4.18). Catalysed by 5-(carboxyamino)imidazole ribonucleotide synthase: DR864_07230.
7. 5-Carboxyamino-1-(5-phospho-D-ribosyl)imidazole <=> 1-(5-Phospho-D-ribosyl)-5-amino-4-imidazolecarboxylate (R07405, EC 5.4.99.18). Catalysed by 5-(carboxyamino)imidazole ribonucleotide mutase: purE (DR864_26565).
8. 1-(5-Phospho-D-ribosyl)-5-amino-4-imidazolecarboxylate <=> 1-(5'-Phosphoribosyl)-5-amino-4-(N-succinocarboxamide)-imidazole. ATP + 1-(5-Phospho-D-ribosyl)-5-amino-4-imidazolecarboxylate + L-Aspartate <=> ADP + Orthophosphate + 1-(5'-Phosphoribosyl)-5-amino-4-(N-succinocarboxamide)-imidazole (R04591, EC 6.3.2.6). Catalysed by phosphoribosylaminoimidazole-succinocarboxamide synthase: DR864_02850.
9. 1-(5'-Phosphoribosyl)-5-amino-4-(N-succinocarboxamide)-imidazole <=> 1-(5'-Phosphoribosyl)-5-amino-4-imidazolecarboxamide. 1-(5'-Phosphoribosyl)-5-amino-4-(N-succinocarboxamide)-imidazole <=> Fumarate + 1-(5'-Phosphoribosyl)-5-amino-4-imidazolecarboxamide (R04559, EC 4.3.2.2). Catalysed by adenylosuccinate lyase: DR864_26250.
10. 1-(5'-Phosphoribosyl)-5-amino-4-imidazolecarboxamide => 1-(5'-Phosphoribosyl)-5-formamido-4-imidazolecarboxamide. 10-Formyltetrahydrofolate + 1-(5'-Phosphoribosyl)-5-amino-4-imidazolecarboxamide <=> Tetrahydrofolate + 1-(5'-Phosphoribosyl)-5-formamido-4-imidazolecarboxamide (R04560, EC 2.1.2.3). Catalysed by phosphoribosylaminoimidazolecarboxamide formyltransferase / IMP cyclohydrolase: DR864_16275.
11. 1-(5'-Phosphoribosyl)-5-formamido-4-imidazolecarboxamide <=> IMP. IMP + H2O <=> 1-(5'-Phosphoribosyl)-5-formamido-4-imidazolecarboxamide (R01127, EC 3.5.4.10). Catalysed by phosphoribosylaminoimidazolecarboxamide formyltransferase / IMP cyclohydrolase: DR864_16275.

Reaction sequence 2:
1. IMP => Xanthosine 5'-phosphate. IMP + NAD+ + H2O <=> Xanthosine 5'-phosphate + NADH + H+ (R01130, EC 1.1.1.205). Catalysed by IMP dehydrogenase: DR864_25740.
2. Xanthosine 5'-phosphate => GMP. ATP + Xanthosine 5'-phosphate + Ammonia <=> AMP + Diphosphate + GMP (R01230, EC 6.3.5.2). Catalysed by GMP synthase (glutamine-hydrolysing): DR864_22610. Alternatively: ATP + Xanthosine 5'-phosphate + L-Glutamine + H2O <=> AMP + Diphosphate + GMP + L-Glutamate (R01231, EC 6.3.5.2). Catalysed by GMP synthase (glutamine-hydrolysing): DR864_22610.
3. GMP <=> GDP. ATP + GMP <=> ADP + GDP (R00332, EC 2.7.4.8). Catalysed by guanylate kinase: DR864_14205.
4. GDP <=> GTP. ATP + GDP <=> ADP + GTP (R00330, EC 2.7.4.6). Catalysed by nucleoside-diphosphate kinase: DR864_20620.

Reaction sequence 3:
1. IMP => N6-(1,2-Dicarboxyethyl)-AMP. GTP + IMP + L-Aspartate <=> GDP + Orthophosphate + N6-(1,2-Dicarboxyethyl)-AMP (R01135, EC 6.3.4.4). Catalysed by adenylosuccinate synthase: DR864_07835.
2. N6-(1,2-Dicarboxyethyl)-AMP => AMP. N6-(1,2-Dicarboxyethyl)-AMP <=> Fumarate + AMP (R01083, EC 4.3.2.2). Catalysed by adenylosuccinate lyase: DR864_26250.
3. AMP <=> ADP. ATP + AMP <=> 2 ADP (R00127, EC 2.7.4.3). Catalysed by adenylate kinase: DR864_20150.
4. ADP <=> ATP. ATP + NDP <=> ADP + Nucleoside triphosphate (R00331, EC 2.7.4.6). Catalysed by nucleoside-diphosphate kinase: DR864_20620.

Reaction sequence 4:
1. ADP => dADP. dADP + Thioredoxin disulfide + H2O <=> Thioredoxin + ADP (R02017, EC 1.17.4.1). Catalysed by ribonucleoside-diphosphate reductase alpha chain: DR864_14165; ribonucleoside-diphosphate reductase beta chain: DR864_24660.
2. dADP <=> dATP. ATP + dADP <=> ADP + dATP (R01137, EC 2.7.4.6). Catalysed by nucleoside-diphosphate kinase: DR864_20620.
3. New starting compound: GDP => dGDP. dGDP + Thioredoxin disulfide + H2O <=> GDP + Thioredoxin (R02019, EC 1.17.4.1). Catalysed by ribonucleoside-diphosphate reductase alpha chain: DR864_14165; ribonucleoside-diphosphate reductase beta chain: DR864_24660.
4. dGDP <=> dGTP. ATP + dGDP <=> ADP + dGTP (R01857, EC 2.7.4.6). Catalysed by nucleoside-diphosphate kinase: DR864_20620.
5. New starting compound: CDP => dCDP. dCDP + Thioredoxin disulfide + H2O <=> Thioredoxin + CDP (R02024, EC 1.17.4.1). Catalysed by ribonucleoside-diphosphate reductase alpha chain: DR864_14165; ribonucleoside-diphosphate reductase beta chain: DR864_24660.
6. dCDP => dCTP. ATP + dCDP <=> ADP + dCTP (R02326, EC 2.7.4.6). Catalysed by nucleoside-diphosphate kinase: DR864_20620.
7. New starting compound: UDP => dUDP. dUDP + Thioredoxin disulfide + H2O <=> Thioredoxin + UDP (R02018, EC 1.17.4.1). Catalysed by ribonucleoside-diphosphate reductase alpha chain: DR864_14165; ribonucleoside-diphosphate reductase beta chain: DR864_24660.
8. dUDP => dUTP. ATP + dUDP <=> ADP + dUTP (R02331, EC 2.7.4.6). Catalysed by nucleoside-diphosphate kinase: DR864_20620.

Reaction sequence 5 (genes listed for only part of it):
1. AMP => IMP. Reaction R00181. No gene is listed for this step.
2. IMP => Inosine. IMP + H2O <=> Inosine + Orthophosphate (R01126, EC 3.1.3.5). Catalysed by 5'-nucleotidase: DR864_02060, DR864_09890; 5'/3'-nucleotidase: DR864_24705.
3. From the substrate of step 1: AMP => Adenosine. AMP + H2O <=> Adenosine + Orthophosphate (R00183, EC 3.1.3.5). Catalysed by 5'-nucleotidase: DR864_02060, DR864_09890; 5'/3'-nucleotidase: DR864_24705.
4. Adenosine => Inosine. Adenosine + H2O <=> Inosine + Ammonia (R01560, EC 3.5.4.4). Catalysed by purine-nucleoside/S-methyl-5'-thioadenosine phosphorylase / adenosine deaminase: pgeF (DR864_27820).
5. Inosine <=> Hypoxanthine. Inosine + Orthophosphate <=> Hypoxanthine + alpha-D-Ribose 1-phosphate (R01863, EC 2.4.2.1). Catalysed by purine-nucleoside phosphorylase: DR864_03645; purine-nucleoside/S-methyl-5'-thioadenosine phosphorylase / adenosine deaminase: pgeF.
6. Hypoxanthine => Xanthine. Reaction R01768 or R01769. No gene is listed for this step.
7. Xanthine => Urate. Reaction R02103 or R02107. No gene is listed for this step.

Reaction sequence 6 (genes listed for only part of it):
1. GMP => Guanosine. GMP + H2O <=> Guanosine + Orthophosphate (R01227, EC 3.1.3.5). Catalysed by 5'-nucleotidase: DR864_02060, DR864_09890; 5'/3'-nucleotidase: DR864_24705.
2. Guanosine <=> Guanine. Guanosine + Orthophosphate <=> Guanine + alpha-D-Ribose 1-phosphate (R02147, EC 2.4.2.1). Catalysed by purine-nucleoside phosphorylase: DR864_03645; purine-nucleoside/S-methyl-5'-thioadenosine phosphorylase / adenosine deaminase: pgeF.
3. Guanine => Xanthine. Guanine + H2O <=> Xanthine + Ammonia (R01676, EC 3.5.4.3). Catalysed by guanine deaminase: DR864_13240.
4. Xanthine => Urate. Reaction R02103 or R02107. No gene is listed for this step.

Further reactions:
* D-Ribose 5-phosphate => 5-Phospho-alpha-D-ribose 1-diphosphate. ATP + D-Ribose 5-phosphate <=> AMP + 5-Phospho-alpha-D-ribose 1-diphosphate (R01049, EC 2.7.6.1). Catalysed by ribose-phosphate pyrophosphokinase: DR864_04550.
* AMP => Adenine. AMP + H2O <=> Adenine + D-Ribose 5-phosphate (R00182, EC 3.2.2.4). Catalysed by AMP nucleosidase: DR864_14125.
* Adenine => Hypoxanthine. Adenine + H2O <=> Hypoxanthine + Ammonia (R01244, EC 3.5.4.2). Catalysed by adenine deaminase: ade (DR864_24270).
* Hypoxanthine => IMP. IMP + Diphosphate <=> Hypoxanthine + 5-Phospho-alpha-D-ribose 1-diphosphate (R01132, EC 2.4.2.8). Catalysed by hypoxanthine phosphoribosyltransferase: hpt (DR864_17910).
* Adenine <=> Deoxyadenosine. Deoxyadenosine + Orthophosphate <=> Adenine + 2-Deoxy-D-ribose 1-phosphate (R02557, EC 2.4.2.1). Catalysed by purine-nucleoside phosphorylase: DR864_03645.
* Deoxyadenosine => dAMP. ATP + Deoxyadenosine <=> ADP + dAMP (R02089, EC 2.7.1.76). Catalysed by deoxyadenosine/deoxycytidine kinase: DR864_24665.
* dAMP <=> dADP. ATP + dAMP <=> ADP + dADP (R01547, EC 2.7.4.3). Catalysed by adenylate kinase: DR864_20150.
* dAMP <=> Deoxyadenosine. dAMP + H2O <=> Deoxyadenosine + Orthophosphate (R02088, EC 3.1.3.5). Catalysed by 5'-nucleotidase: DR864_02060, DR864_09890; 5'/3'-nucleotidase: DR864_24705.
* Deoxyinosine <=> Hypoxanthine. Deoxyinosine + Orthophosphate <=> Hypoxanthine + 2-Deoxy-D-ribose 1-phosphate (R02748, EC 2.4.2.1). Catalysed by purine-nucleoside phosphorylase: DR864_03645.
* Adenosine <=> Adenine. Adenosine + Orthophosphate <=> Adenine + alpha-D-Ribose 1-phosphate (R01561, EC 2.4.2.1). Catalysed by purine-nucleoside phosphorylase: DR864_03645; purine-nucleoside/S-methyl-5'-thioadenosine phosphorylase / adenosine deaminase: pgeF.
* Xanthine => Xanthosine 5'-phosphate. Xanthosine 5'-phosphate + Diphosphate <=> Xanthine + 5-Phospho-alpha-D-ribose 1-diphosphate (R02142, EC 2.4.2.8). Catalysed by hypoxanthine phosphoribosyltransferase: hpt.
* Xanthosine 5'-phosphate => Xanthosine. Xanthosine 5'-phosphate + H2O <=> Xanthosine + Orthophosphate (R02719, EC 3.1.3.5). Catalysed by 5'-nucleotidase: DR864_02060, DR864_09890; 5'/3'-nucleotidase: DR864_24705.
* Xanthosine <=> Xanthine. Xanthosine + Orthophosphate <=> Xanthine + alpha-D-Ribose 1-phosphate (R02297, EC 2.4.2.1). Catalysed by purine-nucleoside phosphorylase: DR864_03645.
* ATP => 3',5'-Cyclic AMP. ATP <=> 3',5'-Cyclic AMP + Diphosphate (R00089, EC 4.6.1.1). Catalysed by adenylate cyclase: DR864_22825, DR864_24105.
* 3',5'-Cyclic AMP => AMP. 3',5'-Cyclic AMP + H2O <=> AMP (R00191, EC 3.1.4.53). Catalysed by 3',5'-cyclic-AMP phosphodiesterase: DR864_13750, DR864_20170.
* Guanine => GMP. GMP + Diphosphate <=> Guanine + 5-Phospho-alpha-D-ribose 1-diphosphate (R01229, EC 2.4.2.8). Catalysed by hypoxanthine phosphoribosyltransferase: hpt.
* dGTP => dGMP. dGTP + H2O <=> dGMP + Diphosphate (R01855, EC 3.6.1.-). Catalysed by XTP/dITP diphosphohydrolase: rdgB (DR864_20640).
* dGMP <=> Deoxyguanosine. dGMP + H2O <=> Deoxyguanosine + Orthophosphate (R01968, EC 3.1.3.5). Catalysed by 5'-nucleotidase: DR864_02060, DR864_09890; 5'/3'-nucleotidase: DR864_24705.
* dGMP <=> dGDP. ATP + dGMP <=> ADP + dGDP (R02090, EC 2.7.4.8). Catalysed by guanylate kinase: DR864_14205.
* N6-Succino-2-amino-2'-deoxyadenylate => dZMP. N6-Succino-2-amino-2'-deoxyadenylate <=> dZMP + Fumarate (R12851, EC 4.3.2.2). Catalysed by adenylosuccinate lyase: DR864_26250.
* dZMP => dZDP. dZMP + ATP <=> dZDP + ADP (R12852, EC 2.7.4.8). Catalysed by guanylate kinase: DR864_14205.
* dZDP => dZTP. dZDP + ATP <=> dZTP + ADP (R12853, EC 2.7.4.6). Catalysed by nucleoside-diphosphate kinase: DR864_20620.
* Deoxyguanosine <=> Guanine. Deoxyguanosine + Orthophosphate <=> Guanine + 2-Deoxy-D-ribose 1-phosphate (R01969, EC 2.4.2.1). Catalysed by purine-nucleoside phosphorylase: DR864_03645.
* GTP => Guanosine 3'-diphosphate 5'-triphosphate. ATP + GTP <=> AMP + Guanosine 3'-diphosphate 5'-triphosphate (R00429, EC 2.7.6.5). Catalysed by GTP diphosphokinase / guanosine-3',5'-bis(diphosphate) 3'-diphosphatase: DR864_07825.
* Guanosine 3'-diphosphate 5'-triphosphate <=> Guanosine 3',5'-bis(diphosphate). Guanosine 3'-diphosphate 5'-triphosphate + H2O <=> Guanosine 3',5'-bis(diphosphate) + Orthophosphate (R03409, EC 3.6.1.11, 3.6.1.40). Catalysed by exopolyphosphatase / guanosine-5'-triphosphate,3'-diphosphate pyrophosphatase: DR864_06755, DR864_09945.
* Guanosine 3',5'-bis(diphosphate) <=> GDP. Guanosine 3',5'-bis(diphosphate) + H2O <=> GDP + Diphosphate (R00336, EC 3.1.7.2). Catalysed by GTP diphosphokinase / guanosine-3',5'-bis(diphosphate) 3'-diphosphatase: DR864_07825; guanosine-3',5'-bis(diphosphate) 3'-pyrophosphohydrolase: DR864_26470.
* GTP => 3',5'-Cyclic GMP. GTP <=> 3',5'-Cyclic GMP + Diphosphate (R00434, EC 4.6.1.1). Catalysed by adenylate cyclase: DR864_22825, DR864_24105.
* IDP <=> ITP. ATP + IDP <=> ADP + ITP (R00722, EC 2.7.4.6). Catalysed by nucleoside-diphosphate kinase: DR864_20620.
* ITP => IMP. ITP + H2O <=> IMP + Diphosphate (R00720, EC 3.6.1.66). Catalysed by XTP/dITP diphosphohydrolase: rdgB.
* ADP-ribose => D-Ribose 5-phosphate. ADP-ribose + H2O <=> AMP + D-Ribose 5-phosphate (R01054, EC 3.6.1.13, 3.6.1.-). Catalysed by ADP-ribose diphosphatase: DR864_20480.
* ADP-ribose => alpha-D-Ribose 1-phosphate. ADP-ribose + H2O <=> alpha-D-Ribose 1-phosphate + AMP (R01885, EC 3.6.1.21). Catalysed by ADP-sugar diphosphatase: DR864_05070.
* alpha-D-Ribose 1-phosphate <=> D-Ribose 5-phosphate (R01057, EC 5.4.2.2). Catalysed by phosphoglucomutase: DR864_22860.
* XTP => Xanthosine 5'-phosphate. XTP + H2O <=> Xanthosine 5'-phosphate + Diphosphate (R02720, EC 3.6.1.66). Catalysed by XTP/dITP diphosphohydrolase: rdgB.
* dIDP <=> dITP. ATP + dIDP <=> ADP + dITP (R03530, EC 2.7.4.6). Catalysed by nucleoside-diphosphate kinase: DR864_20620.
* dITP => 2'-Deoxyinosine 5'-phosphate. dITP + H2O <=> 2'-Deoxyinosine 5'-phosphate + Diphosphate (R03531, EC 3.6.1.66). Catalysed by XTP/dITP diphosphohydrolase: rdgB.
* 3'-AMP => Adenosine. 3'-AMP + H2O <=> Adenosine + Orthophosphate (R01562, EC 3.1.3.6). Catalysed by 5'/3'-nucleotidase: DR864_24705.
* Guanosine 3'-phosphate => Guanosine. Guanosine 3'-phosphate + H2O <=> Guanosine + Orthophosphate (R02148, EC 3.1.3.6). Catalysed by 5'/3'-nucleotidase: DR864_24705.
* Sulfate => Adenylyl sulfate. ATP + Sulfate <=> Diphosphate + Adenylyl sulfate (R00529, EC 2.7.7.4). Catalysed by sulfate adenylyltransferase subunit 1: DR864_19455; sulfate adenylyltransferase subunit 2: DR864_19450.

The pathway described above: Purine metabolism - Runella rosea
KEGG pathway run00230
Class: Metabolism > Nucleotide metabolism

Modules complete in this genome:
* De novo purine biosynthesis, PRPP + glutamine => IMP (M00048)
* Adenine ribonucleotide biosynthesis, IMP => ADP,ATP (M00049)
* Guanine ribonucleotide biosynthesis, IMP => GDP,GTP (M00050)
* Deoxyribonucleotide biosynthesis, ADP/GDP/CDP/UDP => dATP/dGTP/dCTP/dUTP (M00053)
* PRPP biosynthesis, ribose-5P => PRPP (M00005)
